Homologous recombination - Candidatus Sulfurimonas baltica
KEGG pathway sbal03440
Organism: Candidatus Sulfurimonas baltica (Prokaryotes > Bacteria > Campylobacterota > Sulfurimonas)
Derived from the reference map by orthology, which does not show that the pathway is active here.
Class: Genetic Information Processing > Replication and repair

Genes:
- recJ (HUE88_13620): single-stranded-DNA-specific exonuclease RecJ [K07462; EC 3.1.-.-]
- HUE88_10195: single-stranded DNA-binding protein [K03111]
- recR (HUE88_04120): recombination protein RecR [K06187]
- recA (HUE88_13235): recombinase RecA [K03553]
- ruvA (HUE88_04665): Holliday junction branch migration protein RuvA [K03550]
- ruvB (HUE88_10310): Holliday junction branch migration DNA helicase RuvB [K03551; EC 5.6.2.4]
- ruvC (HUE88_13730): crossover junction endodeoxyribonuclease RuvC [K01159; EC 3.1.21.10]
- HUE88_02980: putative DNA binding domain-containing protein [K03655; EC 5.6.2.4]
- recG (HUE88_11030): ATP-dependent DNA helicase RecG [K03655; EC 5.6.2.4]
- HUE88_12085: AAA family ATPase [K03581; EC 3.1.11.5]
- dnaE (HUE88_07675): DNA polymerase III subunit alpha [K02337; EC 2.7.7.7]
- HUE88_00010: DNA polymerase III subunit beta [K02338; EC 2.7.7.7]
- HUE88_02410: DNA polymerase III subunit gamma/tau [K02343; EC 2.7.7.7]
- HUE88_02290: DNA polymerase III subunit delta [K02340; EC 2.7.7.7]
- HUE88_10130: DNA polymerase III subunit delta' [K02341; EC 2.7.7.7]
- HUE88_02215: 3'-5' exonuclease [K02342; EC 2.7.7.7]
- HUE88_03290: 3'-5' exonuclease [K02342; EC 2.7.7.7]
- HUE88_06245: DUF3820 family protein [K02342; EC 2.7.7.7]
- HUE88_11235: primosomal protein N' [K04066; EC 5.6.2.4]
